# DNA damage response > homologous recombination repair (HR) > BRCC DNA-damage response complex > component BRCC45

Organism: Chlamydomonas reinhardtii
Source: MapMan bin assignment (PLAZA 5.0)

Genes assigned to this bin (1):
- CHLRE_09g401367v5 (uncharacterized protein)

Identifier: 14.3.2.3
Parent bin: DNA damage response > homologous recombination repair (HR) > BRCC DNA-damage response complex
